Histidine biosynthesis in Microcella alkaliphila JAM-AC0309

Genome GCF_002355395.1 (Actinomycetota); 9 of 11 orthologous groups present.

- PrsA, Phosphoribosylpyrophosphate synthetase (COG0462; EC 2.7.6.1): CPY97_RS04035 (WP_096420894.1, 325 aa)
  D-ribose 5-phosphate + ATP = 5-phospho-alpha-D-ribose 1-diphosphate + AMP + H(+)
- HisG, ATP phosphoribosyltransferase (COG0040; EC 2.4.2.17): CPY97_RS06995 (WP_096421379.1, 279 aa)
  1-(5-phospho-beta-D-ribosyl)-ATP + diphosphate = 5-phospho-alpha-D-ribose 1-diphosphate + ATP
- HisI2, Phosphoribosyl-ATP pyrophosphohydrolase (COG0140; EC 3.6.1.31): CPY97_RS06990 (WP_096421378.1, 87 aa)
  1-(5-phospho-beta-D-ribosyl)-ATP + H2O = 1-(5-phospho-beta-D-ribosyl)-5'-AMP + diphosphate + H(+)
- HisI1, Phosphoribosyl-AMP cyclohydrolase (COG0139; EC 3.5.4.19): CPY97_RS07005 (WP_096421381.1, 134 aa)
  1-(5-phospho-beta-D-ribosyl)-5'-AMP + H2O = 1-(5-phospho-beta-D-ribosyl)-5-[(5-phospho-beta-D-ribosylamino)methylideneamino]imidazole-4-carboxamide
- HisA, Phosphoribosylformimino-5-aminoimidazole carboxamide ribonucleotide (ProFAR) isomerase (COG0106; EC 5.3.1.16): CPY97_RS05510 (WP_096421136.1, 249 aa)
  1-(5-phospho-beta-D-ribosyl)-5-[(5-phospho-beta-D-ribosylamino)methylideneamino]imidazole-4-carboxamide = 5-[(5-phospho-1-deoxy-D-ribulos-1-ylimino)methylamino]-1-(5-phospho-beta-D-ribosyl)imidazole-4-carboxamide
- HisF, Imidazole glycerol-phosphate, synthase subunit (COG0107; EC 4.3.2.10): CPY97_RS07000 (WP_096421380.1, 253 aa)
  5-[(5-phospho-1-deoxy-D-ribulos-1-ylimino)methylamino]-1-(5-phospho-beta-D-ribosyl)imidazole-4-carboxamide + L-glutamine = D-erythro-1-(imidazol-4-yl)glycerol 3-phosphate + 5-amino-1-(5-phospho-beta-D-ribosyl)imidazole-4-carboxamide + L-glutamate + H(+)
- HisH, Imidazole glycerol-phosphate synthase, glutamine amidotransferase subunit (COG0118; EC 4.3.2.10): CPY97_RS05505 (WP_096421135.1, 213 aa)
  5-[(5-phospho-1-deoxy-D-ribulos-1-ylimino)methylamino]-1-(5-phospho-beta-D-ribosyl)imidazole-4-carboxamide + L-glutamine = D-erythro-1-(imidazol-4-yl)glycerol 3-phosphate + 5-amino-1-(5-phospho-beta-D-ribosyl)imidazole-4-carboxamide + L-glutamate + H(+)
- HisB2, Imidazole glycerol-phosphate dehydratase (COG0131; EC 4.2.1.19): CPY97_RS05500 (WP_096421134.1, 201 aa)
  D-erythro-1-(imidazol-4-yl)glycerol 3-phosphate = 3-(imidazol-4-yl)-2-oxopropyl phosphate + H2O
- HisD, Histidinol dehydrogenase (COG0141; EC 1.1.1.23): CPY97_RS06415 (WP_096421282.1, 441 aa)
  L-histidinol + 2 NAD(+) + H2O = L-histidine + 2 NADH + 3 H(+)
Not found in this genome: HisB1/GmhB (COG0241), HIS2 (COG1387)
